Klebsiella quasipneumoniae subsp. quasipneumoniae U41
=====================================================

Carbohydrate-active enzymes of this genome, by CAZy family (locus or protein name [GenBank protein]).
Taxonomy ID: 1667327
Lineage: cellular organisms; Bacteria; Pseudomonadati; Pseudomonadota; Gammaproteobacteria; Enterobacterales; Enterobacteriaceae; Klebsiella; Klebsiella pneumoniae complex; Klebsiella quasipneumoniae
Glycoside Hydrolases (GH) in 76 proteins; GlycosylTransferases (GT) in 47 proteins; Polysaccharide Lyases (PL) in 1 proteins; Carbohydrate Esterases (CE) in 5 proteins; Carbohydrate-Binding Modules (CBM) in 16 proteins

GH1
  LGM24_04215 [UDC55751.1]
  LGM24_18430 [UDC53494.1]
  LGM24_08165 (AscB) [UDC56464.1]
  LGM24_12135 [UDC57172.1]
  LGM24_06850 [UDC56225.1]
  LGM24_05505 [UDC55987.1]
  LGM24_04720 [UDC55839.1]
  LGM24_05590 [UDC56004.1]
  LGM24_13355 [UDC57391.1]
GH2
  LGM24_13825 [UDC52657.1]
  LGM24_14980 [UDC52865.1]
GH3
  LGM24_06075 [UDC56088.1]
  LGM24_16285 (NagZ) [UDC53099.1]
  LGM24_08205 (BglX) [UDC56472.1]
GH4
  LGM24_24890 [UDC54651.1]
  LGM24_00100 [UDC55002.1]
  LGM24_00430 [UDC55062.1]
  LGM24_13450 [UDC57405.1]
  LGM24_15420 [UDC52943.1]
  LGM24_15045 [UDC52877.1]
GH5+CBM35
  LGM24_05500 [UDC55986.1]
GH8
  LGM24_01095 [UDC55179.1]
  LGM24_01135 (BcsZ) [UDC55187.1]
GH13
  LGM24_12755 [UDC57285.1]
  LGM24_09645 (AmyA) [UDC56729.1]
  LGM24_00860 [UDC55139.1]
  LGM24_24140 (TreC) [UDC54514.1]
GH18
  LGM24_15595 [UDC52975.1]
GH19
  LGM24_11865 (fragment) [UDC57121.1]
GH23
  LGM24_25135 [UDC54694.1]
  LGM24_06540 (MltF) [UDC56167.1]
  LGM24_07830 [UDC56400.1]
  LGM24_10320 (EmtA) [UDC56845.1]
  LGM24_23150 (SltY) [UDC54343.1]
  LGM24_18065 [UDC53424.1]
  LGM24_03935 (MltC) [UDC55697.1]
GH23+CBM50+CBM50
  LGM24_21900 (MltD) [UDC54116.1]
GH24
  LGM24_16800 [UDC53191.1]
  LGM24_17840 [UDC57578.1]
  LGM24_18175 [UDC57581.1]
GH31
  LGM24_18405 [UDC53490.1]
GH32
  LGM24_20145 [UDC53802.1]
  LGM24_04655 [UDC57438.1]
GH33
  LGM24_13710 [UDC52636.1]
GH36
  LGM24_26320 [UDC54899.1]
GH37
  LGM24_01195 [UDC55199.1]
  LGM24_10330 [UDC56847.1]
GH42
  LGM24_20860 [UDC53921.1]
  LGM24_24310 [UDC54547.1]
GH43
  LGM24_22480 [UDC54216.1]
GH43+CBM91
  LGM24_23845 [UDC54464.1]
  LGM24_03650 [UDC55657.1]
GH53
  LGM24_20865 [UDC53922.1]
GH77
  LGM24_01735 (MalQ) [UDC55299.1]
GH78
  LGM24_12825 [UDC57517.1]
  LGM24_12490 [UDC57236.1]
GH91
  LGM24_26300 [UDC54895.1]
GH102
  LGM24_05095 (MltA) [UDC55909.1]
GH103
  LGM24_05705 (MltB) [UDC56025.1]
GH104
  LGM24_09360 [UDC57478.1]
GH105
  LGM24_09845 [UDC56758.1]
GH186
  LGM24_16495 (MdoG) [UDC53135.1]
  LGM24_12210 [UDC57187.1]
GHnc
  LGM24_28440 [UDC57896.1]
  LGM24_27710 [UDC57733.1]
  LGM24_15100 [UDC52887.1]
  LGM24_00865 [UDC55140.1]
  LGM24_16330 (YceG) [UDC53107.1]
GT2
  LGM24_24845 (PgaC) [UDC54642.1]
  LGM24_01435 [UDC55244.1]
  LGM24_16490 (MdoH) [UDC53134.1]
  LGM24_14950 [UDC52859.1]
  LGM24_00650 [UDC55100.1]
  LGM24_08550 [UDC56534.1]
  LGM24_08660 [UDC56555.1]
  LGM24_08670 [UDC56557.1]
  LGM24_08520 [UDC56529.1]
  LGM24_01125 (BcsA) [UDC55185.1]
  LGM24_00660 [UDC55102.1]
  LGM24_01355 (ArnC) [UDC55228.1]
  LGM24_01075 (BcsA) [UDC55176.1]
  LGM24_00725 [UDC55115.1]
GT4
  LGM24_00665 [UDC55103.1]
  LGM24_00670 [UDC55104.1]
  LGM24_08665 [UDC56556.1]
GT5
  LGM24_27975 (GlgA) [UDC57945.1]
  LGM24_01695 (GlgA) [UDC55291.1]
  LGM24_28165 (GlgA) [UDC57980.1]
GT9
  LGM24_00685 [UDC55107.1]
  LGM24_15750 [UDC57556.1]
  LGM24_00705 (RfaF) [UDC55111.1]
  LGM24_00700 (RfaC) [UDC55110.1]
  LGM24_00675 (RfaQ) [UDC55105.1]
GT19
  LGM24_22055 (LpxB) [UDC54139.1]
GT20
  LGM24_09830 (OtsA) [UDC56755.1]
GT26
  LGM24_25865 (RffM) [UDC54819.1]
GT28
  LGM24_22580 (MurG) [UDC54236.1]
GT30
  LGM24_00655 (WaaA) [UDC55101.1]
GT35
  LGM24_01700 (GlgP) [UDC55292.1]
  LGM24_17005 [UDC53227.1]
  LGM24_27980 (GlgP) [UDC57946.1]
  LGM24_01730 (MalP) [UDC55298.1]
GT51
  LGM24_02680 (MtgA) [UDC55476.1]
  LGM24_22210 (MrcB) [UDC54168.1]
  LGM24_01830 (MrcA) [UDC55318.1]
  LGM24_06715 (PbpC) [UDC56199.1]
GT56
  LGM24_25875 [UDC54821.1]
GT73
  LGM24_00695 [UDC55109.1]
GT83
  LGM24_01370 (ArnT) [UDC55231.1]
GT111+GT8
  LGM24_08650 [UDC56553.1]
GT119
  LGM24_22585 (FtsW) [UDC54237.1]
  LGM24_19355 (MrdB) [UDC53654.1]
GT120
  LGM24_25870 (WzyE) [UDC54820.1]
GT121
  LGM24_00690 [UDC55108.1]
PL22
  LGM24_04625 [UDC55823.1]
CE4
  LGM24_13050 (PuuE) [UDC57520.1]
CE4+GH153
  LGM24_24840 (PgaB) [UDC54641.1]
CE8
  LGM24_18730 [UDC53554.1]
CE9
  LGM24_19195 (NagA) [UDC53631.1]
CE11
  LGM24_22550 (LpxC) [UDC54230.1]
CBM34+GH13
  LGM24_21310 (MalZ) [UDC54007.1]
CBM41+CBM48+GH13
  LGM24_22230 (PulA) [UDC54171.1]
CBM48+GH13
  LGM24_28175 (GlgB) [UDC57982.1]
  LGM24_01685 (GlgX) [UDC55289.1]
  LGM24_03840 (GlgB) [UDC55685.1]
  LGM24_01680 (GlgB) [UDC55288.1]
  LGM24_27965 (GlgB) [UDC57943.1]
CBM50
  LGM24_05355 (NlpD) [UDC55959.1]
  LGM24_10505 [UDC56876.1]
  LGM24_09935 (MepM) [UDC56775.1]
  LGM24_04285 [UDC55764.1]